Carbohydrate-active enzymes of one genome, by CAZy family (locus or protein name [GenBank protein]).
Glycoside Hydrolases (GH) in 31 proteins; GlycosylTransferases (GT) in 45 proteins; Carbohydrate Esterases (CE) in 13 proteins; Carbohydrate-Binding Modules (CBM) in 5 proteins

GH3
  BEE65_0252 [ANZ80855.1]
  BEE65_0199 [ANZ80802.1]
GH5
  BEE65_3221 [ANZ83824.1]
GH6
  BEE65_0067 [ANZ80670.1]
GH12
  BEE65_1143 [ANZ81746.1]
GH13
  BEE65_1645 [ANZ82248.1]
  BEE65_0134 [ANZ80737.1]
  BEE65_1395 [ANZ81998.1]
  BEE65_2594 [ANZ83197.1]
GH15
  BEE65_2519 [ANZ83122.1]
GH16
  BEE65_0328 [ANZ80931.1]
GH38
  BEE65_0675 [ANZ81278.1]
GH57
  BEE65_3153 [ANZ83756.1]
GH65
  BEE65_3557 [ANZ84160.1]
  BEE65_2089 [ANZ82692.1]
GH76
  BEE65_0378 [ANZ80981.1]
GH77
  BEE65_1847 [ANZ82450.1]
GH92
  BEE65_0605 [ANZ81208.1]
GH183
  BEE65_1827 [ANZ82430.1]
  BEE65_3871 [ANZ84474.1]
GHnc
  BEE65_1949 [ANZ82552.1]
  BEE65_4075 [ANZ84678.1]
  BEE65_1293 [ANZ81896.1]
  BEE65_2573 [ANZ83176.1]
  BEE65_0898 [ANZ81501.1]
  BEE65_1063 [ANZ81666.1]
  BEE65_2504 (fragment) [ANZ83107.1]
  BEE65_2647 [ANZ83250.1]
GT1
  BEE65_2858 [ANZ83461.1]
  BEE65_1605 [ANZ82208.1]
  BEE65_3083 [ANZ83686.1]
  BEE65_1607 [ANZ82210.1]
  BEE65_3080 [ANZ83683.1]
GT2
  BEE65_2143 [ANZ82746.1]
  BEE65_1600 [ANZ82203.1]
  BEE65_3952 [ANZ84555.1]
  BEE65_3078 [ANZ83681.1]
  BEE65_1594 [ANZ82197.1]
  BEE65_3413 [ANZ84016.1]
  BEE65_1580 [ANZ82183.1]
  BEE65_1606 [ANZ82209.1]
  BEE65_3979 [ANZ84582.1]
  BEE65_1596 [ANZ82199.1]
  BEE65_1598 [ANZ82201.1]
  BEE65_3792 [ANZ84395.1]
  BEE65_0724 [ANZ81327.1]
  BEE65_3957 [ANZ84560.1]
  BEE65_0557 [ANZ81160.1]
GT4
  BEE65_2288 [ANZ82891.1]
  BEE65_1274 [ANZ81877.1]
  BEE65_0239 [ANZ80842.1]
  BEE65_0501 [ANZ81104.1]
  BEE65_3154 [ANZ83757.1]
  BEE65_2734 [ANZ83337.1]
  BEE65_0576 [ANZ81179.1]
GT20
  BEE65_3653 [ANZ84256.1]
GT28
  BEE65_2252 [ANZ82855.1]
GT35
  BEE65_1396 [ANZ81999.1]
GT39
  BEE65_1044 [ANZ81647.1]
GT51
  BEE65_0055 [ANZ80658.1]
  BEE65_3846 [ANZ84449.1]
GT53
  BEE65_3965 [ANZ84568.1]
  BEE65_3964 [ANZ84567.1]
  BEE65_3966 [ANZ84569.1]
GT81
  BEE65_1270 [ANZ81873.1]
GT83
  BEE65_1703 [ANZ82306.1]
GT85
  BEE65_3963 [ANZ84566.1]
GT87
  BEE65_2281 [ANZ82884.1]
  BEE65_1220 [ANZ81823.1]
GT89
  BEE65_3976 [ANZ84579.1]
GT119
  BEE65_2253 [ANZ82856.1]
  BEE65_0021 [ANZ80624.1]
GTnc
  BEE65_2795 [ANZ83398.1]
CE1
  BEE65_1951 [ANZ82554.1]
  BEE65_0985 (fragment) [ANZ81588.1]
  BEE65_0137 [ANZ80740.1]
  BEE65_3975 [ANZ84578.1]
  BEE65_3974 [ANZ84577.1]
CE4
  BEE65_1150 [ANZ81753.1]
CE5
  BEE65_2401 [ANZ83004.1]
  BEE65_3617 [ANZ84220.1]
  BEE65_2063 [ANZ82666.1]
  BEE65_3616 [ANZ84219.1]
CE9
  BEE65_3485 [ANZ84088.1]
CE14
  BEE65_1134 [ANZ81737.1]
  BEE65_1232 [ANZ81835.1]
CBM13
  BEE65_1493 [ANZ82096.1]
CBM48+GH13
  BEE65_1646 [ANZ82249.1]
  BEE65_1394 [ANZ81997.1]
  BEE65_1644 [ANZ82247.1]
CBM50+CBM50+CBM50
  BEE65_1353 [ANZ81956.1]

Together, these records describe Mycobacterium tuberculosis SCAID 320.0.